Tetrahydrofolate interconversion in Povalibacter uvarum

Class: One-carbon metabolism. Proteins placed by automatic annotation (unreviewed entries).

Member: glycine hydroxymethyltransferase (EC 2.1.2.1). Genes: glyA (HNQ60_000384, A0A841HGW7), glyA (HNQ60_000888, A0A841HIQ8)
  (6R)-5,10-methylene-5,6,7,8-tetrahydrofolate + glycine + H2O = (6S)-5,6,7,8-tetrahydrofolate + L-serine [RHEA:15481]
Member: methylenetetrahydrofolate reductase (NADH) (EC 1.5.1.54); methylenetetrahydrofolate reductase [NAD(P)H] (EC 1.5.1.20). Genes: HNQ60_003288 (A0A841HMR4), HNQ60_004876 (A0A841HW11)
  (6S)-5-methyl-5,6,7,8-tetrahydrofolate + NAD(+) = (6R)-5,10-methylene-5,6,7,8-tetrahydrofolate + NADH + H(+) [RHEA:19821]
Member: methenyltetrahydrofolate cyclohydrolase (EC 3.5.4.9); methylenetetrahydrofolate dehydrogenase (NADP(+)) (EC 1.5.1.5). Genes: folD (HNQ60_004877, A0A841HSX3), folD (HNQ60_004890, A0A841HUR5)
  (6R)-5,10-methenyltetrahydrofolate + H2O = (6R)-10-formyltetrahydrofolate + H(+) [RHEA:23700]
  (6R)-5,10-methylene-5,6,7,8-tetrahydrofolate + NADP(+) = (6R)-5,10-methenyltetrahydrofolate + NADPH [RHEA:22812]
